Glycerophospholipid metabolism in Idiomarina atlantica MCCC 1A10513 (part 1 of 2)
Subsystem of EMBL GEMs Idiomarina atlantica MCCC 1A10513, a genome-scale metabolic model of Idiomarina atlantica MCCC 1A10513. It holds 202 reactions and 19 genes.
The model file names no subsystems; reactions are grouped by the subsystem or pathway that their identifiers have in BiGG, VMH, KEGG or MetaCyc, so a group may be only a fragment of its pathway.

1. Acyl-(acyl carrier protein):phosphate acyltransferase (C12:0) (ACPPAT120)
   Dodecanoyl-ACP (n-C12:0ACP) + H+ + Phosphate => Acyl carrier protein + Dodecanoly-phosphate (n-C12:0)  (cytosol)
   Genes: WP_034729262.1 and WP_034729271.1

2. Acyl-phosphate:glycerol-3-phosphate acyltransferase (C12:0) (APG3PAT120)
   Dodecanoly-phosphate (n-C12:0) + Glycerol 3-phosphate => 1-dodecanoyl-sn-glycerol 3-phosphate + H+ + Phosphate  (cytosol)
   Genes: WP_034732215.1

3. 1-tetradecanoyl-sn-glycerol 3-phosphate O-acyltransferase (n-C12:0) (AGPAT120), EC 2.3.1.51
   1-dodecanoyl-sn-glycerol 3-phosphate + Dodecanoyl-ACP (n-C12:0ACP) => Acyl carrier protein + 1,2-didodecanoyl-sn-glycerol 3-phosphate  (cytosol)
   Genes: WP_034732194.1 or WP_081909809.1

4. CDP-diacylglycerol synthetase (n-C12:0) (DASYN120), EC 2.7.7.41
   CTP + H+ + 1,2-didodecanoyl-sn-glycerol 3-phosphate => CDP-1,2-didodecanoylglycerol + Diphosphate  (cytosol)
   Genes: WP_034729074.1

5. Phosphatidylglycerol synthase (n-C12:0) (PGSA120), EC 2.7.8.5
   CDP-1,2-didodecanoylglycerol + Glycerol 3-phosphate => CMP + H+ + Phosphatidylglycerophosphate (didodecanoyl, n-C12:0)  (cytosol)
   Genes: WP_034729482.1

6. Phosphatidylglycerol phosphate phosphatase (n-C14:0) (PGPP120), EC 3.1.3.27
   H2O + Phosphatidylglycerophosphate (didodecanoyl, n-C12:0) => Phosphatidylglycerol (didodecanoyl, n-C12:0) + Phosphate  (cytosol)
   Genes: WP_051986675.1

7. Phosphatidylserine syntase (n-C12:0) (PSSA120), EC 2.7.8.8
   CDP-1,2-didodecanoylglycerol + L-Serine => CMP + H+ + Phosphatidylserine (didodecanoyl, n-C12:0)  (cytosol)
   Genes: WP_034734280.1

8. Phosphatidylserine decarboxylase (n-C12:0) (PSD120), EC 4.1.1.65
   H+ + Phosphatidylserine (didodecanoyl, n-C12:0) => CO2 + Phosphatidylethanolamine (didodecanoyl, n-C12:0)  (cytosol)
   Genes: WP_034731050.1

9. Phosphatidate phosphatase (n-C12:0) (PAPA120)
   H2O + 1,2-didodecanoyl-sn-glycerol 3-phosphate => 1,2-Diacyl-sn-glycerol (didodecanoyl, n-C12:0) + Phosphate  (cytosol)

10. Diacylglycerol kinase (n-C12:0) (DAGK120)
   1,2-Diacyl-sn-glycerol (didodecanoyl, n-C12:0) + ATP => ADP + H+ + 1,2-didodecanoyl-sn-glycerol 3-phosphate  (cytosol)
   Genes: WP_034732390.1

11. Acyl-(acyl carrier protein):phosphate acyltransferase (C14:0) (ACPPAT140)
   H+ + Myristoyl-ACP (n-C14:0ACP) + Phosphate => Acyl carrier protein + Tetradecanoyl-phosphate (n-C14:0)  (cytosol)
   Genes: WP_034729262.1 and WP_034729271.1

12. Acyl-phosphate:glycerol-3-phosphate acyltransferase (C14:0) (APG3PAT140)
   Glycerol 3-phosphate + Tetradecanoyl-phosphate (n-C14:0) => 1-tetradecanoyl-sn-glycerol 3-phosphate + H+ + Phosphate  (cytosol)
   Genes: WP_034732215.1

13. 1-tetradecanoyl-sn-glycerol 3-phosphate O-acyltransferase (n-C14:0) (AGPAT140), EC 2.3.1.51
   1-tetradecanoyl-sn-glycerol 3-phosphate + Myristoyl-ACP (n-C14:0ACP) => Acyl carrier protein + 1,2-ditetradecanoyl-sn-glycerol 3-phosphate  (cytosol)
   Genes: WP_034732194.1 or WP_081909809.1

14. CDP-diacylglycerol synthetase (n-C14:0) (DASYN140), EC 2.7.7.41
   CTP + H+ + 1,2-ditetradecanoyl-sn-glycerol 3-phosphate => CDP-1,2-ditetradecanoylglycerol + Diphosphate  (cytosol)
   Genes: WP_034729074.1

15. Phosphatidylglycerol synthase (n-C14:0) (PGSA140)
   CDP-1,2-ditetradecanoylglycerol + Glycerol 3-phosphate => CMP + H+ + Phosphatidylglycerophosphate (ditetradecanoyl, n-C14:0)  (cytosol)
   Genes: WP_034729482.1

16. Phosphatidylglycerol phosphate phosphatase (n-C14:0) (PGPP140)
   H2O + Phosphatidylglycerophosphate (ditetradecanoyl, n-C14:0) => Phosphatidylglycerol (ditetradecanoyl, n-C14:0) + Phosphate  (cytosol)
   Genes: WP_051986675.1

17. Phosphatidylserine syntase (n-C14:0) (PSSA140)
   CDP-1,2-ditetradecanoylglycerol + L-Serine => CMP + H+ + Phosphatidylserine (ditetradecanoyl, n-C14:0)  (cytosol)

18. Phosphatidylserine decarboxylase (n-C14:0) (PSD140)
   H+ + Phosphatidylserine (ditetradecanoyl, n-C14:0) => CO2 + Phosphatidylethanolamine (ditetradecanoyl, n-C14:0)  (cytosol)
   Genes: WP_034731050.1

19. Phosphatidate phosphatase (n-C14:0) (PAPA140)
   H2O + 1,2-ditetradecanoyl-sn-glycerol 3-phosphate => 1,2-Diacyl-sn-glycerol (ditetradecanoyl, n-C14:0) + Phosphate  (cytosol)

20. Diacylglycerol kinase (n-C14:0) (DAGK140)
   1,2-Diacyl-sn-glycerol (ditetradecanoyl, n-C14:0) + ATP => ADP + H+ + 1,2-ditetradecanoyl-sn-glycerol 3-phosphate  (cytosol)
   Genes: WP_034732390.1

21. Acyl-(acyl carrier protein):phosphate acyltransferase (C14:1) (ACPPAT141)
   H+ + Phosphate + Cis-tetradec-7-enoyl-[acyl-carrier protein] (n-C14:1) => Acyl carrier protein + Tetradecanoyl-phosphate (n-C14:1)  (cytosol)
   Genes: WP_034729262.1 and WP_034729271.1

22. Acyl-phosphate:glycerol-3-phosphate acyltransferase (C14:1) (APG3PAT141)
   Glycerol 3-phosphate + Tetradecanoyl-phosphate (n-C14:1) => 1-tetradec-7-enoyl-sn-glycerol 3-phosphate + H+ + Phosphate  (cytosol)
   Genes: WP_034732215.1

23. 1-tetradec-7-enoyl-sn-glycerol 3-phosphate O-acyltransferase (n-C14:1) (AGPAT141), EC 2.3.1.51
   1-tetradec-7-enoyl-sn-glycerol 3-phosphate + Cis-tetradec-7-enoyl-[acyl-carrier protein] (n-C14:1) => Acyl carrier protein + 1,2-ditetradec-7-enoyl-sn-glycerol 3-phosphate  (cytosol)
   Genes: WP_034732194.1

24. CDP-diacylglycerol synthetase (n-C14:1) (DASYN141), EC 2.7.7.41
   CTP + H+ + 1,2-ditetradec-7-enoyl-sn-glycerol 3-phosphate => CDP-1,2-ditetradec-7-enoylglycerol + Diphosphate  (cytosol)
   Genes: WP_034729074.1

25. Phosphatidylglycerol synthase (n-C14:1) (PGSA141)
   CDP-1,2-ditetradec-7-enoylglycerol + Glycerol 3-phosphate => CMP + H+ + Phosphatidylglycerophosphate (ditetradec-7-enoyl, n-C14:1)  (cytosol)
   Genes: WP_034729482.1

26. Phosphatidylglycerol phosphate phosphatase (n-C14:1) (PGPP141)
   H2O + Phosphatidylglycerophosphate (ditetradec-7-enoyl, n-C14:1) => Phosphatidylglycerol (ditetradec-7-enoyl, n-C14:1) + Phosphate  (cytosol)
   Genes: WP_051986675.1

27. Phosphatidylserine syntase (n-C14:1) (PSSA141)
   CDP-1,2-ditetradec-7-enoylglycerol + L-Serine => CMP + H+ + Phosphatidylserine (ditetradec-7-enoyl, n-C14:1)  (cytosol)

28. Phosphatidylserine decarboxylase (n-C14:1) (PSD141)
   H+ + Phosphatidylserine (ditetradec-7-enoyl, n-C14:1) => CO2 + Phosphatidylethanolamine (ditetradec-7-enoyl, n-C14:1)  (cytosol)
   Genes: WP_034731050.1

29. Phosphatidate phosphatase (n-C14:1) (PAPA141)
   H2O + 1,2-ditetradec-7-enoyl-sn-glycerol 3-phosphate => 1,2-Diacyl-sn-glycerol (ditetradec-7-enoyl, n-C14:1) + Phosphate  (cytosol)

30. Diacylglycerol kinase (n-C14:1) (DAGK141)
   1,2-Diacyl-sn-glycerol (ditetradec-7-enoyl, n-C14:1) + ATP => ADP + H+ + 1,2-ditetradec-7-enoyl-sn-glycerol 3-phosphate  (cytosol)
   Genes: WP_034732390.1

31. Acyl-(acyl carrier protein):phosphate acyltransferase (C16:0) (ACPPAT160)
   H+ + Palmitoyl-ACP (n-C16:0ACP) + Phosphate => Acyl carrier protein + Hexadecanoyl-phosphate (n-C16:0)  (cytosol)
   Genes: WP_034729262.1 and WP_034729271.1

32. Acyl-phosphate:glycerol-3-phosphate acyltransferase (C16:0) (APG3PAT160)
   Glycerol 3-phosphate + Hexadecanoyl-phosphate (n-C16:0) => 1-hexadecanoyl-sn-glycerol 3-phosphate + H+ + Phosphate  (cytosol)
   Genes: WP_034732215.1

33. 1-hexadecanoyl-sn-glycerol 3-phosphate O-acyltransferase (n-C16:0) (AGPAT160), EC 2.3.1.51
   1-hexadecanoyl-sn-glycerol 3-phosphate + Palmitoyl-ACP (n-C16:0ACP) => Acyl carrier protein + 1,2-dihexadecanoyl-sn-glycerol 3-phosphate  (cytosol)
   Genes: WP_034732194.1 or WP_081909809.1

34. CDP-diacylglycerol synthetase (n-C16:0) (DASYN160), EC 2.7.7.41
   CTP + H+ + 1,2-dihexadecanoyl-sn-glycerol 3-phosphate => CDP-1,2-dihexadecanoylglycerol + Diphosphate  (cytosol)
   Genes: WP_034729074.1

35. CDPPT160
   CDP-1,2-dihexadecanoylglycerol + Myo-Inositol => CMP + H+ + Phosphatidyl 1D myo inositol  (cytosol)

36. Phosphatidylglycerol synthase (n-C16:0) (PGSA160), EC 2.7.8.5
   CDP-1,2-dihexadecanoylglycerol + Glycerol 3-phosphate => CMP + H+ + Phosphatidylglycerophosphate (dihexadecanoyl, n-C16:0)  (cytosol)
   Genes: WP_034729482.1

37. Phosphatidylglycerol phosphate phosphatase (n-C16:0) (PGPP160), EC 3.1.3.27
   H2O + Phosphatidylglycerophosphate (dihexadecanoyl, n-C16:0) => Phosphatidylglycerol (dihexadecanoyl, n-C16:0) + Phosphate  (cytosol)
   Genes: WP_051986675.1

38. Phosphatidylserine syntase (n-C16:0) (PSSA160), EC 2.7.8.8
   CDP-1,2-dihexadecanoylglycerol + L-Serine => CMP + H+ + Phosphatidylserine (dihexadecanoyl, n-C16:0)  (cytosol)
   Genes: WP_034734280.1

39. Phosphatidylserine decarboxylase (n-C16:0) (PSD160), EC 4.1.1.65
   H+ + Phosphatidylserine (dihexadecanoyl, n-C16:0) => CO2 + Phosphatidylethanolamine (dihexadecanoyl, n-C16:0)  (cytosol)
   Genes: WP_034731050.1

40. Acyl-(acyl carrier protein):phosphate acyltransferase (C16:1) (ACPPAT161)
   H+ + Cis-hexadec-9-enoyl-[acyl-carrier protein] (n-C16:1) + Phosphate => Acyl carrier protein + Hexadecanoyl-phosphate (n-C16:1)  (cytosol)
   Genes: WP_034729262.1 and WP_034729271.1

41. Acyl-phosphate:glycerol-3-phosphate acyltransferase (C16:1) (APG3PAT161)
   Glycerol 3-phosphate + Hexadecanoyl-phosphate (n-C16:1) => 1-hexadec-9-enoyl-sn-glycerol 3-phosphate + H+ + Phosphate  (cytosol)
   Genes: WP_034732215.1

42. 1-hexadec-7-enoyl-sn-glycerol 3-phosphate O-acyltransferase (n-C16:1) (AGPAT161), EC 2.3.1.51
   1-hexadec-9-enoyl-sn-glycerol 3-phosphate + Cis-hexadec-9-enoyl-[acyl-carrier protein] (n-C16:1) => Acyl carrier protein + 1,2-dihexadec-9-enoyl-sn-glycerol 3-phosphate  (cytosol)
   Genes: WP_034732194.1 or WP_081909809.1

43. CDP-diacylglycerol synthetase (n-C16:1) (DASYN161), EC 2.7.7.41
   CTP + H+ + 1,2-dihexadec-9-enoyl-sn-glycerol 3-phosphate => CDP-1,2-dihexadec-9-enoylglycerol + Diphosphate  (cytosol)
   Genes: WP_034729074.1

44. Phosphatidylglycerol synthase (n-C16:1) (PGSA161), EC 2.7.8.5
   CDP-1,2-dihexadec-9-enoylglycerol + Glycerol 3-phosphate => CMP + H+ + Phosphatidylglycerophosphate (dihexadec-9-enoyl, n-C16:1)  (cytosol)
   Genes: WP_034729482.1

45. Phosphatidylglycerol phosphate phosphatase (n-C16:1) (PGPP161), EC 3.1.3.27
   H2O + Phosphatidylglycerophosphate (dihexadec-9-enoyl, n-C16:1) => Phosphatidylglycerol (dihexadec-9-enoyl, n-C16:1) + Phosphate  (cytosol)
   Genes: WP_051986675.1

46. Phosphatidylserine syntase (n-C16:1) (PSSA161), EC 2.7.8.8
   CDP-1,2-dihexadec-9-enoylglycerol + L-Serine => CMP + H+ + Phosphatidylserine (dihexadec-9-enoyl, n-C16:1)  (cytosol)
   Genes: WP_034734280.1

47. Phosphatidylserine decarboxylase (n-C16:1) (PSD161), EC 4.1.1.65
   H+ + Phosphatidylserine (dihexadec-9-enoyl, n-C16:1) => CO2 + Phosphatidylethanolamine (dihexadec-9enoyl, n-C16:1)  (cytosol)
   Genes: WP_034731050.1

48. Phosphatidate phosphatase (n-C16:1) (PAPA161)
   H2O + 1,2-dihexadec-9-enoyl-sn-glycerol 3-phosphate => 1,2-Diacyl-sn-glycerol (dihexadec-9-enoyl, n-C16:1) + Phosphate  (cytosol)

49. Diacylglycerol kinase (n-C16:1) (DAGK161)
   1,2-Diacyl-sn-glycerol (dihexadec-9-enoyl, n-C16:1) + ATP => ADP + H+ + 1,2-dihexadec-9-enoyl-sn-glycerol 3-phosphate  (cytosol)
   Genes: WP_034732390.1

50. Acyl-(acyl carrier protein):phosphate acyltransferase (C18:0) (ACPPAT180)
   H+ + Octadecanoyl-ACP (n-C18:0ACP) + Phosphate => Acyl carrier protein + Octadecanoyl-phosphate (n-C18:0)  (cytosol)
   Genes: WP_034729262.1 and WP_034729271.1

51. Acyl-phosphate:glycerol-3-phosphate acyltransferase (C18:0) (APG3PAT180)
   Glycerol 3-phosphate + Octadecanoyl-phosphate (n-C18:0) => 1-octadecanoyl-sn-glycerol 3-phosphate + H+ + Phosphate  (cytosol)
   Genes: WP_034732215.1

52. 1-octadecanoyl-sn-glycerol 3-phosphate O-acyltransferase (n-C18:0) (AGPAT180), EC 2.3.1.51
   1-octadecanoyl-sn-glycerol 3-phosphate + Octadecanoyl-ACP (n-C18:0ACP) => Acyl carrier protein + 1,2-dioctadecanoyl-sn-glycerol 3-phosphate  (cytosol)
   Genes: WP_034732194.1 or WP_081909809.1

53. CDP-diacylglycerol synthetase (n-C18:0) (DASYN180), EC 2.7.7.41
   CTP + H+ + 1,2-dioctadecanoyl-sn-glycerol 3-phosphate => CDP-1,2-dioctadecanoylglycerol + Diphosphate  (cytosol)
   Genes: WP_034729074.1

54. Phosphatidylglycerol synthase (n-C18:0) (PGSA180), EC 2.7.8.5
   CDP-1,2-dioctadecanoylglycerol + Glycerol 3-phosphate => CMP + H+ + Phosphatidylglycerophosphate (dioctadecanoyl, n-C18:0)  (cytosol)
   Genes: WP_034729482.1

55. Phosphatidylglycerol phosphate phosphatase (n-C18:0) (PGPP180), EC 3.1.3.27
   H2O + Phosphatidylglycerophosphate (dioctadecanoyl, n-C18:0) => Phosphatidylglycerol (dioctadecanoyl, n-C18:0) + Phosphate  (cytosol)
   Genes: WP_051986675.1

56. Phosphatidylserine syntase (n-C18:0) (PSSA180), EC 2.7.8.8
   CDP-1,2-dioctadecanoylglycerol + L-Serine => CMP + H+ + Phosphatidylserine (dioctadecanoyl, n-C18:0)  (cytosol)
   Genes: WP_034734280.1

57. Phosphatidylserine decarboxylase (n-C18:0) (PSD180), EC 4.1.1.65
   H+ + Phosphatidylserine (dioctadecanoyl, n-C18:0) => CO2 + Phosphatidylethanolamine (dioctadecanoyl, n-C18:0)  (cytosol)
   Genes: WP_034731050.1

58. Phosphatidate phosphatase (n-C18:0) (PAPA180)
   H2O + 1,2-dioctadecanoyl-sn-glycerol 3-phosphate => 1,2-Diacyl-sn-glycerol (dioctadecanoyl, n-C18:0) + Phosphate  (cytosol)

59. Diacylglycerol kinase (n-C18:0) (DAGK180)
   1,2-Diacyl-sn-glycerol (dioctadecanoyl, n-C18:0) + ATP => ADP + H+ + 1,2-dioctadecanoyl-sn-glycerol 3-phosphate  (cytosol)
   Genes: WP_034732390.1

60. Acyl-(acyl carrier protein):phosphate acyltransferase (C18:1) (ACPPAT181)
   H+ + Cis-octadec-11-enoyl-[acyl-carrier protein] (n-C18:1) + Phosphate => Acyl carrier protein + Octadecanoyl-phosphate (n-C18:1)  (cytosol)
   Genes: WP_034729262.1 and WP_034729271.1

61. Acyl-phosphate:glycerol-3-phosphate acyltransferase (C18:1) (APG3PAT181)
   Glycerol 3-phosphate + Octadecanoyl-phosphate (n-C18:1) => 1-octadec-11-enoyl-sn-glycerol 3-phosphate + H+ + Phosphate  (cytosol)
   Genes: WP_034732215.1

62. 1-octadec-7-enoyl-sn-glycerol 3-phosphate O-acyltransferase (n-C18:1) (AGPAT181), EC 2.3.1.51
   1-octadec-11-enoyl-sn-glycerol 3-phosphate + Cis-octadec-11-enoyl-[acyl-carrier protein] (n-C18:1) => Acyl carrier protein + 1,2-dioctadec-11-enoyl-sn-glycerol 3-phosphate  (cytosol)
   Genes: WP_034732194.1 or WP_081909809.1

63. CDP-diacylglycerol synthetase (n-C18:1) (DASYN181), EC 2.7.7.41
   CTP + H+ + 1,2-dioctadec-11-enoyl-sn-glycerol 3-phosphate => CDP-1,2-dioctadec-11-enoylglycerol + Diphosphate  (cytosol)
   Genes: WP_034729074.1

64. Phosphatidylglycerol synthase (n-C18:1) (PGSA181), EC 2.7.8.5
   CDP-1,2-dioctadec-11-enoylglycerol + Glycerol 3-phosphate => CMP + H+ + Phosphatidylglycerophosphate (dioctadec-11-enoyl, n-C18:1)  (cytosol)
   Genes: WP_034729482.1

65. Phosphatidylglycerol phosphate phosphatase (n-C18:1) (PGPP181), EC 3.1.3.27
   H2O + Phosphatidylglycerophosphate (dioctadec-11-enoyl, n-C18:1) => Phosphatidylglycerol (dioctadec-11-enoyl, n-C18:1) + Phosphate  (cytosol)
   Genes: WP_051986675.1

66. Phosphatidylserine syntase (n-C18:1) (PSSA181), EC 2.7.8.8
   CDP-1,2-dioctadec-11-enoylglycerol + L-Serine => CMP + H+ + Phosphatidylserine (dioctadec-11-enoyl, n-C18:1)  (cytosol)
   Genes: WP_034734280.1

67. Phosphatidylserine decarboxylase (n-C18:1) (PSD181), EC 4.1.1.65
   H+ + Phosphatidylserine (dioctadec-11-enoyl, n-C18:1) => CO2 + Phosphatidylethanolamine (dioctadec-11-enoyl, n-C18:1)  (cytosol)
   Genes: WP_034731050.1

68. Phosphatidate phosphatase (n-C18:1) (PAPA181)
   H2O + 1,2-dioctadec-11-enoyl-sn-glycerol 3-phosphate => 1,2-Diacyl-sn-glycerol (dioctadec-11-enoyl, n-C18:1) + Phosphate  (cytosol)

69. Diacylglycerol kinase (n-C18:1) (DAGK181)
   1,2-Diacyl-sn-glycerol (dioctadec-11-enoyl, n-C18:1) + ATP => ADP + H+ + 1,2-dioctadec-11-enoyl-sn-glycerol 3-phosphate  (cytosol)
   Genes: WP_034732390.1

70. Diacylglycerol kinase (n-C16:0) (DAGK160), EC 2.7.1.107
   1,2-Diacyl-sn-glycerol (dihexadecanoyl, n-C16:0) + ATP => ADP + H+ + 1,2-dihexadecanoyl-sn-glycerol 3-phosphate  (cytosol)
   Genes: WP_034732390.1

71. Glycerol-3-phosphate dehydrogenase (NADP) (G3PD2_1), EC 1.1.1.94
   Dihydroxyacetone phosphate + H+ + NADPH => Glycerol 3-phosphate + NADP+  (cytosol)
   Genes: WP_034733861.1

72. Glycerol-3-phosphate acyltransferase (C12:0) (G3PAT120), EC 2.3.1.15
   Dodecanoyl-ACP (n-C12:0ACP) + Glycerol 3-phosphate => 1-dodecanoyl-sn-glycerol 3-phosphate + Acyl carrier protein  (cytosol)
   Genes: WP_034733915.1 or (WP_034729271.1 and WP_034733915.1)

73. Glycerol-3-phosphate acyltransferase (C14:0) (G3PAT140), EC 2.3.1.15
   Glycerol 3-phosphate + Myristoyl-ACP (n-C14:0ACP) => 1-tetradecanoyl-sn-glycerol 3-phosphate + Acyl carrier protein  (cytosol)
   Genes: WP_034733915.1 or (WP_034729271.1 and WP_034733915.1)

74. Glycerol-3-phosphate acyltransferase (C14:1) (G3PAT141), EC 2.3.1.15
   Glycerol 3-phosphate + Cis-tetradec-7-enoyl-[acyl-carrier protein] (n-C14:1) => 1-tetradec-7-enoyl-sn-glycerol 3-phosphate + Acyl carrier protein  (cytosol)
   Genes: WP_034733915.1 or (WP_034729271.1 and WP_034733915.1)

75. Glycerol-3-phosphate acyltransferase (C16:0) (G3PAT160), EC 2.3.1.15
   Glycerol 3-phosphate + Palmitoyl-ACP (n-C16:0ACP) => 1-hexadecanoyl-sn-glycerol 3-phosphate + Acyl carrier protein  (cytosol)
   Genes: WP_034733915.1 or (WP_034729271.1 and WP_034733915.1)

76. Glycerol-3-phosphate acyltransferase (C16:1) (G3PAT161), EC 2.3.1.15
   Glycerol 3-phosphate + Cis-hexadec-9-enoyl-[acyl-carrier protein] (n-C16:1) => 1-hexadec-9-enoyl-sn-glycerol 3-phosphate + Acyl carrier protein  (cytosol)
   Genes: WP_034733915.1 or (WP_034729271.1 and WP_034733915.1)

77. Glycerol-3-phosphate acyltransferase (C18:0) (G3PAT180), EC 2.3.1.15
   Glycerol 3-phosphate + Octadecanoyl-ACP (n-C18:0ACP) => 1-octadecanoyl-sn-glycerol 3-phosphate + Acyl carrier protein  (cytosol)
   Genes: WP_034733915.1 or (WP_034729271.1 and WP_034733915.1)

78. Glycerol-3-phosphate acyltransferase (C18:1) (G3PAT181), EC 2.3.1.15
   Glycerol 3-phosphate + Cis-octadec-11-enoyl-[acyl-carrier protein] (n-C18:1) => 1-octadec-11-enoyl-sn-glycerol 3-phosphate + Acyl carrier protein  (cytosol)
   Genes: WP_034733915.1 or (WP_034729271.1 and WP_034733915.1)

79. Glycerophosphodiester phosphodiesterase (Glycerophosphocholine) (GPDDA1), EC 3.1.4.46
   Sn-Glycero-3-phosphocholine + H2O => Choline + Glycerol 3-phosphate + H+  (cytosol)
   Genes: WP_034731049.1

80. Glycerophosphodiester phosphodiesterase (Glycerophosphoserine) (GPDDA3), EC 3.1.4.46
   Glycerophosphoserine + H2O => Glycerol 3-phosphate + H+ + L-Serine  (cytosol)
   Genes: WP_034731049.1

81. Glycerophosphodiester phosphodiesterase (Glycerophosphoinositol) (GPDDA5pp), EC 3.1.4.44
   Sn-Glycero-3-phospho-1-inositol + H2O => Glycerol 3-phosphate + H+ + Myo-Inositol  (periplasm)

82. Lysophospholipase L2 (2-acylglycerophosphotidate, n-C12:0) (LPLIPAL2A120), EC 3.1.1.5
   2-dodecanoyl-sn-glycerol 3-phosphate + H2O => Dodecanoate (n-C12:0) + Glycerol 3-phosphate + 2 H+  (cytosol)
   Genes: WP_081909733.1

83. 2-acyl-glycerophospho-ethanolamine acyltransferase (n-C12:0) (2AGPEAT120)
   2-Acyl-sn-glycero-3-phosphoethanolamine (n-C12:0) + ATP + Dodecanoate (n-C12:0) => AMP + Phosphatidylethanolamine (didodecanoyl, n-C12:0) + Diphosphate  (cytosol)
   Genes: WP_051986613.1

84. 2-acyl-glycerophospho-glycerol acyltransferase (n-C12:0) (2AGPGAT120)
   2-Acyl-sn-glycero-3-phosphoglycerol (n-C12:0) + ATP + Dodecanoate (n-C12:0) => AMP + Phosphatidylglycerol (didodecanoyl, n-C12:0) + Diphosphate  (cytosol)
   Genes: WP_051986613.1

85. Lysophospholipase L2 (2-acylglycerophosphotidate, n-C14:0) (LPLIPAL2A140), EC 3.1.1.5
   2-tetradecanoyl-sn-glycerol 3-phosphate + H2O => Glycerol 3-phosphate + 2 H+ + Tetradecanoate (n-C14:0)  (cytosol)
   Genes: WP_081909733.1

86. 2-acyl-glycerophospho-ethanolamine acyltransferase (n-C14:0) (2AGPEAT140)
   2-Acyl-sn-glycero-3-phosphoethanolamine (n-C14:0) + ATP + Tetradecanoate (n-C14:0) => AMP + Phosphatidylethanolamine (ditetradecanoyl, n-C14:0) + Diphosphate  (cytosol)
   Genes: WP_051986613.1

87. 2-acyl-glycerophospho-glycerol acyltransferase (n-C14:0) (2AGPGAT140)
   2-Acyl-sn-glycero-3-phosphoglycerol (n-C14:0) + ATP + Tetradecanoate (n-C14:0) => AMP + Phosphatidylglycerol (ditetradecanoyl, n-C14:0) + Diphosphate  (cytosol)
   Genes: WP_051986613.1

88. Lysophospholipase L2 (2-acylglycerophosphotidate, n-C14:1) (LPLIPAL2A141), EC 3.1.1.5
   2-tetradec-7-enoyl-sn-glycerol 3-phosphate + H2O => Glycerol 3-phosphate + 2 H+ + Tetradecenoate (n-C14:1)  (cytosol)
   Genes: WP_081909733.1

89. 2-acyl-glycerophospho-ethanolamine acyltransferase (n-C14:1) (2AGPEAT141)
   2-Acyl-sn-glycero-3-phosphoethanolamine (n-C14:1) + ATP + Tetradecenoate (n-C14:1) => AMP + Phosphatidylethanolamine (ditetradec-7-enoyl, n-C14:1) + Diphosphate  (cytosol)
   Genes: WP_051986613.1

90. 2-acyl-glycerophospho-glycerol acyltransferase (n-C14:1) (2AGPGAT141)
   2-Acyl-sn-glycero-3-phosphoglycerol (n-C14:1) + ATP + Tetradecenoate (n-C14:1) => AMP + Phosphatidylglycerol (ditetradec-7-enoyl, n-C14:1) + Diphosphate  (cytosol)
   Genes: WP_051986613.1

91. Lysophospholipase L2 (2-acylglycerophosphotidate, n-C16:0) (LPLIPAL2A160), EC 3.1.1.5
   2-hexadecanoyl-sn-glycerol 3-phosphate + H2O => Glycerol 3-phosphate + 2 H+ + Hexadecanoate (n-C16:0)  (cytosol)
   Genes: WP_081909733.1

92. 2-acyl-glycerophospho-ethanolamine acyltransferase (n-C16:0) (2AGPEAT160), EC 2.3.1.40
   2-Acyl-sn-glycero-3-phosphoethanolamine (n-C16:0) + ATP + Hexadecanoate (n-C16:0) => AMP + Phosphatidylethanolamine (dihexadecanoyl, n-C16:0) + Diphosphate  (cytosol)
   Genes: WP_051986613.1

93. 2-acyl-glycerophospho-glycerol acyltransferase (n-C16:0) (2AGPGAT160)
   2-Acyl-sn-glycero-3-phosphoglycerol (n-C16:0) + ATP + Hexadecanoate (n-C16:0) => AMP + Phosphatidylglycerol (dihexadecanoyl, n-C16:0) + Diphosphate  (cytosol)
   Genes: WP_051986613.1

94. Lysophospholipase L2 (2-acylglycerophosphotidate, n-C16:1) (LPLIPAL2A161)
   2-hexadec-9-enoyl-sn-glycerol 3-phosphate + H2O => Glycerol 3-phosphate + 2 H+ + Hexadecenoate (n-C16:1)  (cytosol)
   Genes: WP_081909733.1

95. 2-acyl-glycerophospho-ethanolamine acyltransferase (n-C16:1) (2AGPEAT161)
   2-Acyl-sn-glycero-3-phosphoethanolamine (n-C16:1) + ATP + Hexadecenoate (n-C16:1) => AMP + Phosphatidylethanolamine (dihexadec-9enoyl, n-C16:1) + Diphosphate  (cytosol)
   Genes: WP_051986613.1

96. 2-acyl-glycerophospho-glycerol acyltransferase (n-C16:1) (2AGPGAT161)
   2-Acyl-sn-glycero-3-phosphoglycerol (n-C16:1) + ATP + Hexadecenoate (n-C16:1) => AMP + Phosphatidylglycerol (dihexadec-9-enoyl, n-C16:1) + Diphosphate  (cytosol)
   Genes: WP_051986613.1

97. Lysophospholipase L2 (2-acylglycerophosphotidate, n-C18:0) (LPLIPAL2A180), EC 3.1.1.5
   2-octadecanoyl-sn-glycerol 3-phosphate + H2O => Glycerol 3-phosphate + 2 H+ + Octadecanoate (n-C18:0)  (cytosol)
   Genes: WP_081909733.1

98. 2-acyl-glycerophospho-ethanolamine acyltransferase (n-C18:0) (2AGPEAT180), EC 2.3.1.40
   2-Acyl-sn-glycero-3-phosphoethanolamine (n-C18:0) + ATP + Octadecanoate (n-C18:0) => AMP + Phosphatidylethanolamine (dioctadecanoyl, n-C18:0) + Diphosphate  (cytosol)
   Genes: WP_051986613.1

99. 2-acyl-glycerophospho-glycerol acyltransferase (n-C18:0) (2AGPGAT180)
   2-Acyl-sn-glycero-3-phosphoglycerol (n-C18:0) + ATP + Octadecanoate (n-C18:0) => AMP + Phosphatidylglycerol (dioctadecanoyl, n-C18:0) + Diphosphate  (cytosol)
   Genes: WP_051986613.1

100. Lysophospholipase L2 (2-acylglycerophosphotidate, n-C18:1) (LPLIPAL2A181)
   2-octadec-11-enoyl-sn-glycerol 3-phosphate + H2O => Glycerol 3-phosphate + 2 H+ + Octadecenoate (n-C18:1)  (cytosol)
   Genes: WP_081909733.1

101. 2-acyl-glycerophospho-ethanolamine acyltransferase (n-C18:1) (2AGPEAT181)
   2-Acyl-sn-glycero-3-phosphoethanolamine (n-C18:1) + ATP + Octadecenoate (n-C18:1) => AMP + Phosphatidylethanolamine (dioctadec-11-enoyl, n-C18:1) + Diphosphate  (cytosol)
   Genes: WP_051986613.1

102. 2-acyl-glycerophospho-glycerol acyltransferase (n-C18:1) (2AGPGAT181)
   2-Acyl-sn-glycero-3-phosphoglycerol (n-C18:1) + ATP + Octadecenoate (n-C18:1) => AMP + Phosphatidylglycerol (dioctadec-11-enoyl, n-C18:1) + Diphosphate  (cytosol)
   Genes: WP_051986613.1

103. Lysophospholipase L2 (2-acylglycerophosphoethanolamine, n-C12:0) (LPLIPAL2E120)
   2-Acyl-sn-glycero-3-phosphoethanolamine (n-C12:0) + H2O => Dodecanoate (n-C12:0) + Sn-Glycero-3-phosphoethanolamine + H+  (cytosol)
   Genes: WP_081909733.1

104. Glycerophosphodiester phosphodiesterase (Glycerophosphoethanolamine) (GPDDA2), EC 3.1.4.46
   Sn-Glycero-3-phosphoethanolamine + H2O => Ethanolamine + Glycerol 3-phosphate + H+  (cytosol)
   Genes: WP_034731049.1